One subsystem of AGORA2 Intestinimonas butyriciproducens SRB 521 5 I, a genome-scale metabolic model of Intestinimonas butyriciproducens SRB 521 5 I, version 2.01: 24 reactions and 36 genes.
Reactions are grouped by the subsystem they have in other AGORA2 strains.

- (R)-2,3-Dihydroxy-3-methylpentanoate + NADP+ <-> (R)-3-Hydroxy-3-methyl-2-oxopentanoate + H+ + NADPH in the cytoplasm. (R)-2,3-Dihydroxy-3-methylpentanoate:NADP+ oxidoreductase (EC 1.1.1.86), encoded by Intestinimonas_butyriciproducens_SRB_521_5_I__.RAST.CDS.753. MetaNetX MNXR83171.
- (S)-2-Aceto-2-hydroxybutanoate <-> (R)-3-Hydroxy-3-methyl-2-oxopentanoate in the cytoplasm. (S)-2-Aceto-2-hydroxybutanoate isomerase (EC 1.1.1.86, 5.4.99.3), encoded by Intestinimonas_butyriciproducens_SRB_521_5_I__.RAST.CDS.753. MetaNetX MNXR76597.
- 2 isobutyryl-CoA(4-) + O2 -> 2 2-Methylprop-2-enoyl-CoA + 2 H2O in the cytoplasm. acyl-CoA dehydrogenase (Isobutiryl-CoA) (EC 1.3.8.1), encoded by Intestinimonas_butyriciproducens_SRB_521_5_I__.RAST.CDS.900 or Intestinimonas_butyriciproducens_SRB_521_5_I__.RAST.CDS.2875 or Intestinimonas_butyriciproducens_SRB_521_5_I__.RAST.CDS.2012 or Intestinimonas_butyriciproducens_SRB_521_5_I__.RAST.CDS.2403 or Intestinimonas_butyriciproducens_SRB_521_5_I__.RAST.CDS.1942 or Intestinimonas_butyriciproducens_SRB_521_5_I__.RAST.CDS.354 or Intestinimonas_butyriciproducens_SRB_521_5_I__.RAST.CDS.371 or Intestinimonas_butyriciproducens_SRB_521_5_I__.RAST.CDS.2650 or Intestinimonas_butyriciproducens_SRB_521_5_I__.RAST.CDS.2651 or Intestinimonas_butyriciproducens_SRB_521_5_I__.RAST.CDS.3234. MetaNetX MNXR428.
- (R)-2,3-Dihydroxy-3-methylbutanoate -> 3-methyl-2-oxobutanoate + H2O in the cytoplasm. dihydroxy-acid dehydratase (2,3-dihydroxy-3-methylbutanoate) (EC 4.2.1.9), encoded by Intestinimonas_butyriciproducens_SRB_521_5_I__.RAST.CDS.750 or Intestinimonas_butyriciproducens_SRB_521_5_I__.RAST.CDS.2284. MetaNetX MNXR68691.
- 3-Carboxy-3-hydroxy-4-methylpentanoate + CoA + H+ <-> 3-methyl-2-oxobutanoate + Acetyl-CoA + H2O in the cytoplasm. 3-methyl-2-oxobutanoate synthase (EC 2.3.3.13, 4.1.3.12), encoded by Intestinimonas_butyriciproducens_SRB_521_5_I__.RAST.CDS.1403. MetaNetX MNXR3135.
- 2-Oxoglutarate + L-valine <-> 3-methyl-2-oxobutanoate + L-glutamate in the cytoplasm. Valine Transaminase (EC 2.6.1.42, 2.6.1.6), encoded by Intestinimonas_butyriciproducens_SRB_521_5_I__.RAST.CDS.3194. KEGG R01214; MetaNetX MNXR96230.
- 2-Oxoglutarate + L-isoleucine <-> 3-methyl-2-oxopentanoate + L-glutamate in the cytoplasm. Isoleucine Transaminase (EC 2.6.1.42), encoded by Intestinimonas_butyriciproducens_SRB_521_5_I__.RAST.CDS.3194. Rhea 24804; KEGG R02199; MetaNetX MNXR96228.
- 3-methyl-2-oxopentanoate + CoA + NAD+ -> 2-methylbutanoyl-CoA(4-) + CO2 + NADH in the cytoplasm. 2-oxoisovalerate dehydrogenase (acylating; 3-methyl-2-oxopentanoate) (EC 1.2.1.25), no gene assigned. MetaNetX MNXR79602.
- 2 2-methylbutanoyl-CoA(4-) + O2 -> 2 2-methylcrotonoyl-CoA(4-) + 2 H2O in the cytoplasm. (S)-2-methylbutanoyl-CoA:oxygen 2,3-oxidoreductase (EC 1.3.8.1), encoded by Intestinimonas_butyriciproducens_SRB_521_5_I__.RAST.CDS.3234 or Intestinimonas_butyriciproducens_SRB_521_5_I__.RAST.CDS.2651 or Intestinimonas_butyriciproducens_SRB_521_5_I__.RAST.CDS.2650 or Intestinimonas_butyriciproducens_SRB_521_5_I__.RAST.CDS.1942 or Intestinimonas_butyriciproducens_SRB_521_5_I__.RAST.CDS.371 or Intestinimonas_butyriciproducens_SRB_521_5_I__.RAST.CDS.354 or Intestinimonas_butyriciproducens_SRB_521_5_I__.RAST.CDS.2403 or Intestinimonas_butyriciproducens_SRB_521_5_I__.RAST.CDS.2012 or Intestinimonas_butyriciproducens_SRB_521_5_I__.RAST.CDS.900 or Intestinimonas_butyriciproducens_SRB_521_5_I__.RAST.CDS.2875. MetaNetX MNXR79601.
- 2-Oxoglutarate + L-leucine <-> 4-methyl-2-oxopentanoate + L-glutamate in the cytoplasm. Leucine Transaminase (EC 2.6.1.42, 2.6.1.6, 2.6.1.67), encoded by Intestinimonas_butyriciproducens_SRB_521_5_I__.RAST.CDS.3194. Rhea 18324; KEGG R01090; MetaNetX MNXR96229.
- 4-methyl-2-oxopentanoate + CoA + NAD+ <-> CO2 + Isovaleryl-CoA + NADH in the cytoplasm. 2-oxoisovalerate dehydrogenase (acylating; 4-methyl-2-oxopentaoate) (EC 1.2.1.25), no gene assigned. MetaNetX MNXR3955.
- (R)-2,3-Dihydroxy-3-methylpentanoate -> 3-methyl-2-oxopentanoate + H2O in the cytoplasm. Dihydroxy-acid dehydratase (2,3-dihydroxy-3-methylpentanoate) (EC 4.2.1.9), encoded by Intestinimonas_butyriciproducens_SRB_521_5_I__.RAST.CDS.750 or Intestinimonas_butyriciproducens_SRB_521_5_I__.RAST.CDS.2284. MetaNetX MNXR79704.
- 3-hydroxy-2-methylpropanoate + NAD+ -> 2-methyl-3-oxopropanoate + H+ + NADH in the cytoplasm. 3 hydroxyisobutyrate dehydrogenase (EC 1.1.1.31), encoded by Intestinimonas_butyriciproducens_SRB_521_5_I__.RAST.CDS.869 or Intestinimonas_butyriciproducens_SRB_521_5_I__.RAST.CDS.690 or Intestinimonas_butyriciproducens_SRB_521_5_I__.RAST.CDS.698 or Intestinimonas_butyriciproducens_SRB_521_5_I__.RAST.CDS.2860. MetaNetX MNXR2960.
- 3-Carboxy-2-hydroxy-4-methylpentanoate + NAD+ <-> 3-Carboxy-4-methyl-2-oxopentanoate + H+ + NADH in the cytoplasm. 3-isopropylmalate dehydrogenase (EC 1.1.1.85), encoded by Intestinimonas_butyriciproducens_SRB_521_5_I__.RAST.CDS.1772. MetaNetX MNXR3132.
- 3-Carboxy-2-hydroxy-4-methylpentanoate <-> 2-Isopropylmaleate + H2O in the cytoplasm. 3-isopropylmalate dehydratase (EC 4.2.1.33), encoded by Intestinimonas_butyriciproducens_SRB_521_5_I__.RAST.CDS.1773 or Intestinimonas_butyriciproducens_SRB_521_5_I__.RAST.CDS.1774 or (Intestinimonas_butyriciproducens_SRB_521_5_I__.RAST.CDS.1773 and Intestinimonas_butyriciproducens_SRB_521_5_I__.RAST.CDS.1774). MetaNetX MNXR3134.
- 2-Isopropylmaleate + H2O <-> 3-Carboxy-3-hydroxy-4-methylpentanoate in the cytoplasm. 2-isopropylmalate hydratase (EC 4.2.1.33), encoded by Intestinimonas_butyriciproducens_SRB_521_5_I__.RAST.CDS.1773 or Intestinimonas_butyriciproducens_SRB_521_5_I__.RAST.CDS.1774 or (Intestinimonas_butyriciproducens_SRB_521_5_I__.RAST.CDS.1774 and Intestinimonas_butyriciproducens_SRB_521_5_I__.RAST.CDS.1773). MetaNetX MNXR3133.
- (R)-2,3-Dihydroxy-3-methylbutanoate + NADP+ <-> (S)-2-Acetolactate + H+ + NADPH in the cytoplasm. ketol-acid reductoisomerase (2,3-dihydroxy-3-methylbutanoate) (EC 1.1.1.86), encoded by Intestinimonas_butyriciproducens_SRB_521_5_I__.RAST.CDS.753. MetaNetX MNXR69294.
- (S)-2-Acetolactate + Thiamine diphosphate <-> Hydroxy ethyl Thiamin diphosphate + Pyruvate in the cytoplasm. 2-Acetolactate pyruvate-lyase (carboxylating) (EC 2.2.1.6), encoded by Intestinimonas_butyriciproducens_SRB_521_5_I__.RAST.CDS.754 and Intestinimonas_butyriciproducens_SRB_521_5_I__.RAST.CDS.755. MetaNetX MNXR70454.
- 2-Oxobutanoate + Hydroxy ethyl Thiamin diphosphate <-> (S)-2-Aceto-2-hydroxybutanoate + Thiamine diphosphate in the cytoplasm. (S)-2-Aceto-2-hydroxybutanoate pyruvate-lyase (carboxylating) (EC 2.2.1.6), encoded by Intestinimonas_butyriciproducens_SRB_521_5_I__.RAST.CDS.754 and Intestinimonas_butyriciproducens_SRB_521_5_I__.RAST.CDS.755. MetaNetX MNXR79679.
- H+ + Pyruvate + Thiamine diphosphate -> CO2 + Hydroxy ethyl Thiamin diphosphate in the cytoplasm. pyruvatethiamin diphosphate acetaldehydetransferase (EC 2.2.1.6), encoded by Intestinimonas_butyriciproducens_SRB_521_5_I__.RAST.CDS.755 and Intestinimonas_butyriciproducens_SRB_521_5_I__.RAST.CDS.754. MetaNetX MNXR73600.
- (S)-2-Acetolactate <-> 2-Oxo-3-hydroxyisovalerate in the cytoplasm. (S)-2-Acetolactate isomerase (EC 5.4.99.3, 1.1.1.86), encoded by Intestinimonas_butyriciproducens_SRB_521_5_I__.RAST.CDS.753. MetaNetX MNXR74397.
- (R)-2,3-Dihydroxy-3-methylbutanoate + NADP+ <-> 2-Oxo-3-hydroxyisovalerate + H+ + NADPH in the cytoplasm. ketol-acid reductoisomerase (2,3-dihydroxy-3-methylbutanoate) (EC 1.1.1.86), encoded by Intestinimonas_butyriciproducens_SRB_521_5_I__.RAST.CDS.753. MetaNetX MNXR74267.
- 2-methylacetoacetyl-CoA(4-) + CoA -> Acetyl-CoA + Propanoyl-CoA in the cytoplasm. 2-Methylacetyl-CoA thiolase (EC 2.3.1.16), encoded by Intestinimonas_butyriciproducens_SRB_521_5_I__.RAST.CDS.873 or Intestinimonas_butyriciproducens_SRB_521_5_I__.RAST.CDS.675 or Intestinimonas_butyriciproducens_SRB_521_5_I__.RAST.CDS.3316 or Intestinimonas_butyriciproducens_SRB_521_5_I__.RAST.CDS.688 or Intestinimonas_butyriciproducens_SRB_521_5_I__.RAST.CDS.2954. MetaNetX MNXR342.
- Acetoacetate + Succinyl-CoA -> Acetoacetyl-CoA + Succinate in the cytoplasm. 3-oxoacid CoA-transferase (Succinyl-CoA: acetoacetate) (EC 2.8.3.5), encoded by Intestinimonas_butyriciproducens_SRB_521_5_I__.RAST.CDS.872 or (Intestinimonas_butyriciproducens_SRB_521_5_I__.RAST.CDS.3317 and (Intestinimonas_butyriciproducens_SRB_521_5_I__.RAST.CDS.3318 or Intestinimonas_butyriciproducens_SRB_521_5_I__.RAST.CDS.3134 or Intestinimonas_butyriciproducens_SRB_521_5_I__.RAST.CDS.2962)) or Intestinimonas_butyriciproducens_SRB_521_5_I__.RAST.CDS.2961 or Intestinimonas_butyriciproducens_SRB_521_5_I__.RAST.CDS.3135.

Genes: Intestinimonas_butyriciproducens_SRB_521_5_I__.RAST.CDS.753, Intestinimonas_butyriciproducens_SRB_521_5_I__.RAST.CDS.1403, Intestinimonas_butyriciproducens_SRB_521_5_I__.RAST.CDS.754, Intestinimonas_butyriciproducens_SRB_521_5_I__.RAST.CDS.755, Intestinimonas_butyriciproducens_SRB_521_5_I__.RAST.CDS.3234, Intestinimonas_butyriciproducens_SRB_521_5_I__.RAST.CDS.2651, Intestinimonas_butyriciproducens_SRB_521_5_I__.RAST.CDS.2650, Intestinimonas_butyriciproducens_SRB_521_5_I__.RAST.CDS.1942, Intestinimonas_butyriciproducens_SRB_521_5_I__.RAST.CDS.371, Intestinimonas_butyriciproducens_SRB_521_5_I__.RAST.CDS.354, Intestinimonas_butyriciproducens_SRB_521_5_I__.RAST.CDS.2403, Intestinimonas_butyriciproducens_SRB_521_5_I__.RAST.CDS.2012, Intestinimonas_butyriciproducens_SRB_521_5_I__.RAST.CDS.900, Intestinimonas_butyriciproducens_SRB_521_5_I__.RAST.CDS.2875, Intestinimonas_butyriciproducens_SRB_521_5_I__.RAST.CDS.750, Intestinimonas_butyriciproducens_SRB_521_5_I__.RAST.CDS.2284, Intestinimonas_butyriciproducens_SRB_521_5_I__.RAST.CDS.869, Intestinimonas_butyriciproducens_SRB_521_5_I__.RAST.CDS.690, Intestinimonas_butyriciproducens_SRB_521_5_I__.RAST.CDS.698, Intestinimonas_butyriciproducens_SRB_521_5_I__.RAST.CDS.2860, Intestinimonas_butyriciproducens_SRB_521_5_I__.RAST.CDS.3194, Intestinimonas_butyriciproducens_SRB_521_5_I__.RAST.CDS.1772, Intestinimonas_butyriciproducens_SRB_521_5_I__.RAST.CDS.1773, Intestinimonas_butyriciproducens_SRB_521_5_I__.RAST.CDS.1774, Intestinimonas_butyriciproducens_SRB_521_5_I__.RAST.CDS.873, Intestinimonas_butyriciproducens_SRB_521_5_I__.RAST.CDS.675, Intestinimonas_butyriciproducens_SRB_521_5_I__.RAST.CDS.3316, Intestinimonas_butyriciproducens_SRB_521_5_I__.RAST.CDS.688, Intestinimonas_butyriciproducens_SRB_521_5_I__.RAST.CDS.2954, Intestinimonas_butyriciproducens_SRB_521_5_I__.RAST.CDS.872, Intestinimonas_butyriciproducens_SRB_521_5_I__.RAST.CDS.3317, Intestinimonas_butyriciproducens_SRB_521_5_I__.RAST.CDS.3318, Intestinimonas_butyriciproducens_SRB_521_5_I__.RAST.CDS.3134, Intestinimonas_butyriciproducens_SRB_521_5_I__.RAST.CDS.2962, Intestinimonas_butyriciproducens_SRB_521_5_I__.RAST.CDS.2961, Intestinimonas_butyriciproducens_SRB_521_5_I__.RAST.CDS.3135

Subsystem: Valine, leucine, and isoleucine metabolism